# 14 > 1 > 4 > 7

Organism: Solanum tuberosum
Source: MapMan bin assignment (Mercator4 v7, UniTato)

Genes assigned to this bin (1):
- Soltu.DM.05G023420

Identifier: 14.1.4.7
Parent bin: RNA biosynthesis > DNA-dependent RNA polymerase complexes > RNA polymerase IV complex
